Organism: Paenilisteria weihenstephanensis. Proteins placed by automatic annotation (unreviewed entries).

Sub-pathway: S-adenosyl-L-methionine from L-methionine
Step 1 of 1: methionine adenosyltransferase (EC 2.5.1.6). Genes: metK (UE46_10260, A0A1S7FVH4)
  L-methionine + ATP + H2O = S-adenosyl-L-methionine + phosphate + diphosphate [RHEA:21080]

Pathway: S-adenosyl-L-methionine biosynthesis (amino-acid biosynthesis) in Paenilisteria weihenstephanensis.
